Organism: Candida albicans WO-1. Proteins placed by automatic annotation (unreviewed entries).

Member: pyridoxal 5'-phosphate synthase (glutamine hydrolyzing) (EC 4.3.3.6). Genes: CAWG_01124 (C4YF14)
  aldehydo-D-ribose 5-phosphate + D-glyceraldehyde 3-phosphate + L-glutamine = pyridoxal 5'-phosphate + L-glutamate + phosphate + 3 H2O + H(+) [RHEA:31507]

Pathway: pyridoxal 5'-phosphate biosynthesis (cofactor biosynthesis) in Candida albicans WO-1.
